Serine biosynthesis in Spiribacter salinus M19-40

Genome GCF_000319575.2 (Gammaproteobacteria); 4 of 4 orthologous groups present.

- SerA, Phosphoglycerate dehydrogenase (COG0111; EC 1.1.1.95): SPISAL_RS02415 (WP_041389479.1, 329 aa), SPISAL_RS03415 (WP_041389178.1, 389 aa)
- SerC, Phosphoserine aminotransferase (COG1932; EC 2.6.1.52): SPISAL_RS03410 (WP_016353072.1, 360 aa)
- SerB, Phosphoserine phosphatase (COG0560; EC 3.1.3.3): SPISAL_RS05670 (WP_016353518.1, 213 aa), SPISAL_RS06435 (WP_016353669.1, 408 aa), SPISAL_RS07425 (WP_016353863.1, 199 aa), SPISAL_RS07885 (WP_041389880.1, 226 aa)
- GlyA, Glycine/serine hydroxymethyltransferase (COG0112; EC 2.1.2.1): SPISAL_RS02350 (WP_016352872.1, 429 aa)
